Alpha-ribazole biosynthesis in Aquariibacter albus

Class: Nucleoside biosynthesis. Proteins placed by automatic annotation (unreviewed entries).

Sub-pathway: alpha-ribazole from 5,6-dimethylbenzimidazole
Step 1 of 2: nicotinate-nucleotide--dimethylbenzimidazole phosphoribosyltransferase (EC 2.4.2.21). Genes: H4F90_11460 (A0A839HJK9)
  5,6-dimethylbenzimidazole + nicotinate beta-D-ribonucleotide = alpha-ribazole 5'-phosphate + nicotinate + H(+) [RHEA:11196]
